Organism: Lacisediminihabitans profunda. Proteins placed by automatic annotation (unreviewed entries).

Sub-pathway: L-leucine from 3-methyl-2-oxobutanoate
Step 1 of 4: 2-isopropylmalate synthase (EC 2.3.3.13). Genes: leuA (FVP33_00400, A0A5C8UWW1)
  3-methyl-2-oxobutanoate + acetyl-CoA + H2O = (2S)-2-isopropylmalate + CoA + H(+) [RHEA:21524]
Step 2 of 4: 3-isopropylmalate dehydratase (EC 4.2.1.33). Genes: leuD (FVP33_12200, A0A5C8UNT7), leuC (FVP33_12205, A0A5C8UNZ8)
  (2R,3S)-3-isopropylmalate = (2S)-2-isopropylmalate [RHEA:32287]
Step 3 of 4: 3-isopropylmalate dehydrogenase (EC 1.1.1.85). Genes: leuB (FVP33_12865, A0A5C8UQ72)
  (2R,3S)-3-isopropylmalate + NAD(+) = 4-methyl-2-oxopentanoate + CO2 + NADH [RHEA:32271]
Step 4 of 4: branched-chain-amino-acid transaminase (EC 2.6.1.42). Genes: FVP33_12860 (A0A5C8UR29)
  L-leucine + 2-oxoglutarate = 4-methyl-2-oxopentanoate + L-glutamate [RHEA:18321]
  L-isoleucine + 2-oxoglutarate = (S)-3-methyl-2-oxopentanoate + L-glutamate [RHEA:24801]
  L-valine + 2-oxoglutarate = 3-methyl-2-oxobutanoate + L-glutamate [RHEA:24813]

Pathway: L-leucine biosynthesis (amino-acid biosynthesis) in Lacisediminihabitans profunda.
